Central Metabolism in Flavobacterium gilvum EM1308
Subsystem of EMBL GEMs Flavobacterium gilvum EM1308, a genome-scale metabolic model of Flavobacterium gilvum EM1308. It holds 5 reactions and 8 genes.
The model file names no subsystems; reactions are grouped by the subsystem or pathway that their identifiers have in BiGG, VMH, KEGG or MetaCyc, so a group may be only a fragment of its pathway.

1. Glycerol-3-phosphate dehydrogenase (FAD), EC 1.1.99.5
   Flavin adenine dinucleotide oxidized + Glycerol 3-phosphate → Dihydroxyacetone phosphate + Flavin adenine dinucleotide reduced  (cytosol)
   Genes: WP_035636831.1

2. Gamma-hydroxybutyrate dehydrogenase (NADPH), EC 1.1.1.-, 1.1.1.
   H+ + Nicotinamide adenine dinucleotide phosphate - reduced + Succinic semialdehyde ⇌ Gamma-hydroxybutyrate + Nicotinamide adenine dinucleotide phosphate  (cytosol)
   Genes: WP_035639223.1

3. Inositol 2-dehydrogenase, EC 1.1.1.18
   Myo-Inositol + Nicotinamide adenine dinucleotide → H+ + Nicotinamide adenine dinucleotide - reduced + 2-Inosose  (cytosol)
   Genes: WP_035637819.1

4. 3-oxoacid CoA-transferase (Succinyl-CoA: acetoacetate), EC 2.8.3.5
   Acetoacetate + Succinyl-CoA → Acetoacetyl-CoA + Succinate  (cytosol)
   Genes: WP_035632830.1 or WP_035632833.1 or (WP_035632830.1 and WP_035632833.1)

5. Fumarate reductase / succinate dehydrogenase (irreversible) (periplasmic, membrane potential dissipating)
   Menaquinone 8 [cytosol] + Succinate [cytosol] + 2 H+ [periplasm] → Fumarate [cytosol] + 2 H+ [cytosol] + Menaquinol 8 [cytosol]
   Genes: WP_035639856.1 and WP_035639861.1 and WP_035639864.1

Genes: WP_035639856.1, WP_035639861.1, WP_035639864.1, WP_035636831.1, WP_035639223.1, WP_035637819.1, WP_035632830.1, WP_035632833.1